# Carbohydrate metabolism > plastidial glycolysis > phosphoglycerate mutase

Organism: Cardamine hirsuta
Source: MapMan bin assignment (PLAZA 5.0)

Genes assigned to this bin (2):
- CARHR022520
- CARHR071500

Identifier: 3.12.6
Parent bin: Carbohydrate metabolism > plastidial glycolysis
